Activation of BIM and translocation to mitochondria

Organism: Gallus gallus
Source: Reactome R-GGA-111446; GO: positive regulation of protein localization to mitochondrion (GO:1903749)

Inferred computationally, by protein orthology, from the curated human pathway; names of forms and residue numbers follow that pathway's proteins.

Part of: Activation of BH3-only proteins

Evidence (PubMed): 14634621, 14764673

Steps in order:

1. MAPK8 phosphorylates BCL2L11
Equation: ATP [cytosol] + BIM sequestered to dynein (DLC1) [plasma membrane] → ADP [cytosol] + Dynein (DLC1) on microtubules [plasma membrane] + phospho-MEI1 [cytosol]
Catalyst: MAPK8 [cytosol], protein serine/threonine kinase activity (EC 2.7.11.-)
Where:
  BIM sequestered to dynein (DLC1) = complex of Ghost homologue of microtubules, MEI1, DYL2
  Dynein (DLC1) on microtubules = complex of Ghost homologue of microtubules, DYL2
  phospho-MEI1: with phosphorylated residue
Evidence (PubMed): 12591950
Leads to: step 2

2. Translocation of BIM to mitochondria
Equation: phospho-MEI1 [cytosol] → phospho-MEI1 [mitochondrial outer membrane]
Evidence (PubMed): 10198631
Leads on, in another pathway, to: BH3-only proteins associate with and inactivate anti-apoptotic BCL-2 (in BH3-only proteins associate with and inactivate anti-apoptotic BCL-2 members); BH3 only proteins associate with and inactivate anti-apoptotic BCL-XL (in BH3-only proteins associate with and inactivate anti-apoptotic BCL-2 members)

Participating genes (3): DYL2, MAPK8, MEI1